Organism: Paramuribaculum intestinale DSM 100764, genome GCF_030759015.1 (Bacteroidota); 6 of 6 orthologous groups of one pathway present.

- RnfA, Na+-translocating ferredoxin:NAD+ oxidoreductase RNF, RnfA subunit (COG4657; EC 7.2.1.2): NF347_RS06825 (WP_107035184.1, 192 aa)
  2 reduced [2Fe-2S]-[ferredoxin] + Na(+)(in) + NAD(+) + H(+) = 2 oxidized [2Fe-2S]-[ferredoxin] + Na(+)(out) + NADH
- RnfB, Na+-translocating ferredoxin:NAD+ oxidoreductase RNF, RnfB subunit (COG2878; EC 7.2.1.2): NF347_RS01640 (WP_107681599.1, 277 aa)
  2 reduced [2Fe-2S]-[ferredoxin] + Na(+)(in) + NAD(+) + H(+) = 2 oxidized [2Fe-2S]-[ferredoxin] + Na(+)(out) + NADH
- RnfC, Na+-translocating ferredoxin:NAD+ oxidoreductase  RNF, RnfC subunit (COG4656; EC 7.2.1.2): NF347_RS06845 (WP_107035188.1, 456 aa)
  2 reduced [2Fe-2S]-[ferredoxin] + Na(+)(in) + NAD(+) + H(+) = 2 oxidized [2Fe-2S]-[ferredoxin] + Na(+)(out) + NADH
- RnfD, Na+-translocating ferredoxin:NAD+ oxidoreductase  RNF, RnfD subunit (COG4658; EC 7.2.1.2): NF347_RS06840 (WP_107035187.1, 317 aa)
  2 reduced [2Fe-2S]-[ferredoxin] + Na(+)(in) + NAD(+) + H(+) = 2 oxidized [2Fe-2S]-[ferredoxin] + Na(+)(out) + NADH
- RnfE, Na+-translocating ferredoxin:NAD+ oxidoreductase  RNF, RnfE subunit (COG4660; EC 7.2.1.2): NF347_RS06830 (WP_107035185.1, 195 aa)
  2 reduced [2Fe-2S]-[ferredoxin] + Na(+)(in) + NAD(+) + H(+) = 2 oxidized [2Fe-2S]-[ferredoxin] + Na(+)(out) + NADH
- RnfG, Na+-translocating ferredoxin:NAD+ oxidoreductase RNF, RnfG subunit (COG4659; EC 7.2.1.2): NF347_RS06835 (WP_107035186.1, 198 aa)
  2 reduced [2Fe-2S]-[ferredoxin] + Na(+)(in) + NAD(+) + H(+) = 2 oxidized [2Fe-2S]-[ferredoxin] + Na(+)(out) + NADH

Pathway or system: Na+-translocating Fd:NADH oxidoreductase.
